D-myo-inositol-5-phosphate metabolism

Organism: Nelumbo nucifera
Source: SacredlotusCyc enzyme list, placed on PMN pathways by enzyme name (computationally predicted pathway/genome database)

Steps:
1. a 1-phosphatidyl-1D-myo-inositol 4,5-bisphosphate + H2O => a 1-phosphatidyl-1D-myo-inositol 5-phosphate + phosphate (EC 3.1.3.78; RXN-9779)
   no enzyme is linked to this step in the database
   follows step 3
2. 1-phosphatidyl-1D-myo-inositol 3,5-bisphosphate + H2O => a 1-phosphatidyl-1D-myo-inositol 5-phosphate + phosphate (EC 3.1.3.95; RXN-10958)
   enzyme: phosphatidylinositol-3,5-bisphosphate 3-phosphatase, encoded by LOC104587444, LOC104612520
3. a 1-phosphatidyl-1D-myo-inositol 5-phosphate + ATP => a 1-phosphatidyl-1D-myo-inositol 4,5-bisphosphate + ADP + H+ (EC 2.7.1.149; 2.7.1.149-RXN)
   no enzyme is linked to this step in the database
   follows step 1
4. a 1-phosphatidyl-1D-myo-inositol 4,5-bisphosphate + H2O => a 1,2-diacyl-sn-glycerol + D-myo-inositol (1,4,5)-trisphosphate + H+ (EC 3.1.4.11; 3.1.4.11-RXN)
   enzyme: 1-phosphatidylinositol-4,5-bisphosphate phosphodiesterase, encoded by LOC104593635, LOC104612674, LOC104602598, LOC104594891, LOC104595046

Genes (7): LOC104587444, LOC104612520, LOC104593635, LOC104612674, LOC104602598, LOC104594891, LOC104595046

Identifier: PWY-6367
Pathway class: Cyclitol Biosynthesis; Phospholipid Biosynthesis
Linked pathways: 1-phosphatidyl-1D-myo-inositol 3,5-bisphosphate -> 3-phosphoinositide biosynthesis; D-myo-inositol (1,4,5)-trisphosphate -> D-myo-inositol (1,4,5)-trisphosphate degradation -> D-myo-inositol (1,3,4)-trisphosphate biosynthesis
Evidence in the reference record: experimental
References: PMID 18774718

Summary (from the reference record of this pathway):
General Background myo-Inositol-containing phospholipids play an important role in the control of cellular functions within eukaryotic cells, being part of the intracellular signal transductions pathways from various regulators, including hormones, neurotransmitters, growth factors, and serum [PMID 164246]. When these regulators interact with their receptors in cell membranes, they induce the hydrolysis of certain phosphoinositides to produce second messenger molecules. phosphatidylinositol 5-phosphate was discovered in 1997 in mammalian fibroblasts as a source for phosphatidylinositol 4,5-bisphosphate [PMID 9367159], and is still considered the least-characterized member of the phosphoinositol family. It is believed to play a role as a regulator of membrane trafficking [PMID 18774718]. The best established pathway for the synthesis of phosphatidylinositol 5-phosphate is the dephosphorylation of 1-phosphatidyl-1D-myo-inositol 3,5-bisphosphate, catalyzed by a number of myotubularin-related phosphatases, such as MTMR3 [PMID 11676921] and MTMR14 [PMID 17008356]. Another source for the compound is the removal of the 4-phosphate group from a 1-phosphatidyl-1D-myo-inositol 4,5-bisphosphate by either of two dedicated phsphatases, encoded by TMEM55A and TMEM55B [PMID 16365287]. It has been shown that phosphatidylinositol 5-phosphate is phosphorylated to a 1-phosphatidyl-1D-myo-inositol 4,5-bisphosphate by phosphatidylinositol-5-phosphate 4-kinase, encoded by PIP4K2A [PMID 9367159]. However, the concentration of phosphatidylinositol 5-phosphate in the cell is very low (about 2% of phosphatidylinositol 4-phosphate), and thus it is unlikely that its main role is as a source of a 1-phosphatidyl-1D-myo-inositol 4,5-bisphosphate biosynthesis. However, the exact role of this compound in the cell is still unknown.
